A KEGG organism pathway
Organism: Ruminiclostridium papyrosolvens (Prokaryotes > Bacteria > Clostridia > Ruminiclostridium)
Projected from a reference pathway through KEGG orthologs, so not all of it need apply to this organism.

Reaction sequence 1:
1. L-Aspartate => 4-Phospho-L-aspartate. ATP + L-Aspartate <=> ADP + 4-Phospho-L-aspartate (R00480, EC 2.7.2.4). Catalysed by aspartate kinase: P0092_07995.
2. 4-Phospho-L-aspartate => L-Aspartate 4-semialdehyde. L-Aspartate 4-semialdehyde + Orthophosphate + NADP+ <=> 4-Phospho-L-aspartate + NADPH + H+ (R02291, EC 1.2.1.11). Catalysed by aspartate-semialdehyde dehydrogenase: asd (P0092_03605).
3. L-Aspartate 4-semialdehyde => (2S,4S)-4-Hydroxy-2,3,4,5-tetrahydrodipicolinate. L-Aspartate 4-semialdehyde + Pyruvate <=> (2S,4S)-4-Hydroxy-2,3,4,5-tetrahydrodipicolinate + H2O (R10147, EC 4.3.3.7). Catalysed by 4-hydroxy-tetrahydrodipicolinate synthase: dapA (P0092_07985).
4. (2S,4S)-4-Hydroxy-2,3,4,5-tetrahydrodipicolinate => 2,3,4,5-Tetrahydrodipicolinate. 2,3,4,5-Tetrahydrodipicolinate + NAD+ + H2O <=> (2S,4S)-4-Hydroxy-2,3,4,5-tetrahydrodipicolinate + NADH + H+ (R04198, EC 1.17.1.8). Catalysed by 4-hydroxy-tetrahydrodipicolinate reductase: dapB (P0092_07925), dapB (P0092_07980). Alternatively: 2,3,4,5-Tetrahydrodipicolinate + NADP+ + H2O <=> (2S,4S)-4-Hydroxy-2,3,4,5-tetrahydrodipicolinate + NADPH + H+ (R04199, EC 1.17.1.8). Catalysed by 4-hydroxy-tetrahydrodipicolinate reductase: dapB.
5. 2,3,4,5-Tetrahydrodipicolinate <=> LL-2,6-Diaminoheptanedioate. LL-2,6-Diaminoheptanedioate + 2-Oxoglutarate <=> 2,3,4,5-Tetrahydrodipicolinate + L-Glutamate + H2O (R07613, EC 2.6.1.83). Catalysed by LL-diaminopimelate aminotransferase: P0092_04795.
6. LL-2,6-Diaminoheptanedioate <=> meso-2,6-Diaminoheptanedioate (R02735, EC 5.1.1.7). Catalysed by diaminopimelate epimerase: dapF (P0092_04790).
7. meso-2,6-Diaminoheptanedioate => L-Lysine. meso-2,6-Diaminoheptanedioate <=> L-Lysine + CO2 (R00451, EC 4.1.1.20). Catalysed by diaminopimelate decarboxylase: lysA (P0092_04005), P0092_04120, P0092_11605.

Further reactions:
2-Oxoadipate <=> L-2-Aminoadipate. L-2-Aminoadipate + 2-Oxoglutarate <=> 2-Oxoadipate + L-Glutamate (R01939, EC 2.6.1.39). Catalysed by 2-aminoadipate transaminase: P0092_12790.
N-Succinyl-2-L-amino-6-oxoheptanedioate <=> N-Succinyl-LL-2,6-diaminoheptanedioate. N-Succinyl-LL-2,6-diaminoheptanedioate + 2-Oxoglutarate <=> N-Succinyl-2-L-amino-6-oxoheptanedioate + L-Glutamate (R04475, EC 2.6.1.17). Catalysed by acetylornithine/N-succinyldiaminopimelate aminotransferase: P0092_19785.
L-2-Amino-6-oxoheptanedioate <=> meso-2,6-Diaminoheptanedioate. meso-2,6-Diaminoheptanedioate + NADP+ + H2O <=> L-2-Amino-6-oxoheptanedioate + Ammonia + NADPH + H+ (R02755, EC 1.4.1.16). Catalysed by diaminopimelate dehydrogenase: P0092_04010.
meso-2,6-Diaminoheptanedioate => UDP-N-acetylmuramoyl-L-alanyl-gamma-D-glutamyl-meso-2,6-diaminopimelate. ATP + UDP-N-acetylmuramoyl-L-alanyl-D-glutamate + meso-2,6-Diaminoheptanedioate <=> ADP + Orthophosphate + UDP-N-acetylmuramoyl-L-alanyl-gamma-D-glutamyl-meso-2,6-diaminopimelate (R02788, EC 6.3.2.13). Catalysed by UDP-N-acetylmuramoyl-L-alanyl-D-glutamate--2,6-diaminopimelate ligase: P0092_07695.
UDP-N-acetylmuramoyl-L-alanyl-gamma-D-glutamyl-meso-2,6-diaminopimelate => UDP-N-acetylmuramoyl-L-alanyl-D-glutamyl-6-carboxy-L-lysyl-D-alanyl-D-alanine. ATP + UDP-N-acetylmuramoyl-L-alanyl-gamma-D-glutamyl-meso-2,6-diaminopimelate + D-Alanyl-D-alanine <=> ADP + Orthophosphate + UDP-N-acetylmuramoyl-L-alanyl-D-glutamyl-6-carboxy-L-lysyl-D-alanyl-D-alanine (R04617, EC 6.3.2.10). Catalysed by UDP-N-acetylmuramoyl-tripeptide--D-alanyl-D-alanine ligase: P0092_07700.
L-Homoserine <=> L-Aspartate 4-semialdehyde. L-Homoserine + NAD+ <=> L-Aspartate 4-semialdehyde + NADH + H+ (R01773, EC 1.1.1.3). Catalysed by homoserine dehydrogenase: P0092_06900.
L-Homoserine <=> L-Aspartate 4-semialdehyde. L-Homoserine + NADP+ <=> L-Aspartate 4-semialdehyde + NADPH + H+ (R01775, EC 1.1.1.3). Catalysed by homoserine dehydrogenase: P0092_06900.

This pathway is Lysine biosynthesis - Ruminiclostridium papyrosolvens.
KEGG pathway rpay00300
Class: Metabolism > Amino acid metabolism

Modules complete in this genome:
Lysine biosynthesis, DAP dehydrogenase pathway, aspartate => lysine (M00526)
Lysine biosynthesis, DAP aminotransferase pathway, aspartate => lysine (M00527)
